Clusters of the STRING functional association network
Organism: Phaseolus vulgaris

Mixed, incl. Glucosinolate biosynthesis, and Saponin metabolic process: V7AJ04_PHAVU, V7BLQ3_PHAVU, V7BQM8_PHAVU, V7BW10_PHAVU, V7BWD6_PHAVU, V7BXQ5_PHAVU, V7BYA8_PHAVU, V7C297_PHAVU, V7C4U6_PHAVU, V7CIT2_PHAVU, V7CY27_PHAVU
Cytochrome P450, E-class, group IV, and Cytochrome P450, conserved site: V7AJ04_PHAVU, V7BW10_PHAVU, V7C4U6_PHAVU, V7CIT2_PHAVU, V7CY27_PHAVU
Mixed, incl. Sporopollenin biosynthetic process, and Gibberellin catabolic process: V7ADA5_PHAVU, V7ALQ9_PHAVU, V7ASM8_PHAVU, V7BPD6_PHAVU, V7C893_PHAVU
Saponin metabolic process, and Wax biosynthetic process: V7BTM1_PHAVU, V7BXP5_PHAVU, V7C0U6_PHAVU, V7CQW9_PHAVU, V7CZF0_PHAVU
Mixed, incl. Saponin metabolic process, and Cytochrome P450, E-class, group IV: V7AMQ1_PHAVU, V7ANP6_PHAVU, V7BWF0_PHAVU, V7C777_PHAVU, V7CVS7_PHAVU
Mixed, incl. Gibberellin catabolic process, and Sporopollenin biosynthetic process: V7BLQ1_PHAVU, V7BPF5_PHAVU, V7C1C3_PHAVU, V7C4R5_PHAVU, V7CHK1_PHAVU, V7CLK0_PHAVU
Mixed, incl. Glucosinolate biosynthesis, and Wax biosynthetic process: V7AST6_PHAVU, V7BLM3_PHAVU, V7C1X4_PHAVU, V7C2E8_PHAVU, V7C2F2_PHAVU
Cytokinin biosynthesis, and Cytochrome P450, conserved site: V7AFG2_PHAVU, V7BCW2_PHAVU, V7BFZ7_PHAVU, V7BW02_PHAVU, V7CIW3_PHAVU
Mostly uncharacterized, incl. Efflux transmembrane transporter activity, and Fibronectin type III: Q84L99_PHAVU, V7AIA2_PHAVU, V7AK63_PHAVU, V7AMA7_PHAVU, V7AMF4_PHAVU, V7AMF9_PHAVU, V7BCU9_PHAVU, V7BN16_PHAVU, V7BU97_PHAVU, V7BW15_PHAVU, V7CA52_PHAVU, V7CRF3_PHAVU, V7CUP5_PHAVU
Mixed, incl. Fibronectin type III, and Peptidyl-threonine dephosphorylation: V7AMF4_PHAVU, V7BU97_PHAVU, V7CA52_PHAVU, V7CRF3_PHAVU, V7CUP5_PHAVU
Mixed, incl. Efflux transmembrane transporter activity, and Glucosinolate biosynthesis: V7AIA2_PHAVU, V7AK63_PHAVU, V7BCU9_PHAVU, V7BN16_PHAVU, V7BW15_PHAVU
Cutin, suberine and wax biosynthesis: V7AEE1_PHAVU, V7ANB4_PHAVU, V7AND8_PHAVU, V7APA0_PHAVU, V7ATL0_PHAVU, V7B225_PHAVU, V7BBI0_PHAVU, V7BDC4_PHAVU, V7BI35_PHAVU, V7BNU8_PHAVU, V7BRK4_PHAVU, V7C0U3_PHAVU, V7C517_PHAVU, V7C6X0_PHAVU, V7C7L9_PHAVU, V7C8N0_PHAVU, V7CPD3_PHAVU, V7CWJ7_PHAVU, V7D008_PHAVU
Cutin, suberine and wax biosynthesis: V7AND8_PHAVU, V7APA0_PHAVU, V7ATL0_PHAVU, V7BBI0_PHAVU, V7BDC4_PHAVU, V7BNU8_PHAVU, V7C0U3_PHAVU, V7C6X0_PHAVU, V7C7L9_PHAVU, V7C8N0_PHAVU, V7CPD3_PHAVU
Aromatase activity, and Fatty acid omega-oxidation: V7AND8_PHAVU, V7ATL0_PHAVU, V7C0U3_PHAVU, V7C6X0_PHAVU, V7CPD3_PHAVU
Fatty acid omega-hydroxylase activity, and Caleosin-related: V7APA0_PHAVU, V7BBI0_PHAVU, V7BDC4_PHAVU, V7BNU8_PHAVU, V7C7L9_PHAVU
Mixed, incl. Kelch repeat F-box protein SAGL1-like, and Hydroxyphenylpyruvate reductase activity: V7AGN5_PHAVU, V7APX3_PHAVU, V7B3N9_PHAVU, V7BA86_PHAVU, V7BPB8_PHAVU, V7C153_PHAVU, V7CC89_PHAVU, V7CCZ3_PHAVU, V7CJI6_PHAVU, V7CYT3_PHAVU, V7CZK4_PHAVU, V7D232_PHAVU
Mixed, incl. F-box/kelch-repeat protein KMD1-4, and Transcription activator GLK1/2-like: V7AGN5_PHAVU, V7APX3_PHAVU, V7BPB8_PHAVU, V7CC89_PHAVU, V7CJI6_PHAVU, V7CYT3_PHAVU
Mixed, incl. Sucrose transport, and Aquaporin-like: Aqp1, V7AMI2_PHAVU, V7APH5_PHAVU, V7AR67_PHAVU, V7AWB5_PHAVU, V7AX33_PHAVU, V7AYR5_PHAVU, V7AZT4_PHAVU, V7B2I1_PHAVU, V7B4D6_PHAVU, V7B725_PHAVU, V7B728_PHAVU, V7BBS3_PHAVU, V7BIP8_PHAVU, V7BN11_PHAVU, V7C0I0_PHAVU, V7C349_PHAVU, V7C4M4_PHAVU, V7C4R1_PHAVU, V7C5D9_PHAVU, V7CAA0_PHAVU, V7CBC4_PHAVU, V7CLJ3_PHAVU, V7CR90_PHAVU, V7CTT7_PHAVU, V7CTV8_PHAVU, V7CUC3_PHAVU, V7CVD0_PHAVU, V7CW04_PHAVU, V7CZV6_PHAVU
Mixed, incl. Sucrose transport, and Water channel activity: Aqp1, V7AMI2_PHAVU, V7AYR5_PHAVU, V7AZT4_PHAVU, V7B2I1_PHAVU, V7B725_PHAVU, V7BBS3_PHAVU, V7BIP8_PHAVU, V7BN11_PHAVU, V7C349_PHAVU, V7C4R1_PHAVU, V7CAA0_PHAVU, V7CBC4_PHAVU, V7CLJ3_PHAVU, V7CTT7_PHAVU, V7CTV8_PHAVU, V7CUC3_PHAVU, V7CW04_PHAVU, V7CZV6_PHAVU
Mostly uncharacterized, incl. PQ loop repeat , and Response to L-ascorbic acid: Aqp1, V7AYR5_PHAVU, V7B2I1_PHAVU, V7BBS3_PHAVU, V7BN11_PHAVU, V7C4R1_PHAVU, V7CAA0_PHAVU, V7CBC4_PHAVU, V7CLJ3_PHAVU, V7CTV8_PHAVU, V7CUC3_PHAVU, V7CW04_PHAVU
Mixed, incl. PQ loop repeat , and Positive regulation of auxin mediated signaling pathway: V7AYR5_PHAVU, V7C4R1_PHAVU, V7CBC4_PHAVU, V7CLJ3_PHAVU, V7CUC3_PHAVU
Mixed, incl. Response to L-ascorbic acid, and Sucrose transport: Aqp1, V7B2I1_PHAVU, V7BBS3_PHAVU, V7BN11_PHAVU, V7CAA0_PHAVU, V7CTV8_PHAVU
Major intrinsic protein, conserved site, and Aspartyl protease: V7AR67_PHAVU, V7B4D6_PHAVU, V7C5D9_PHAVU, V7CR90_PHAVU, V7CVD0_PHAVU
Nucleocytoplasmic carrier activity, and Ran GTPase: T2DM56_PHAVU, V7AHH6_PHAVU, V7ASE2_PHAVU, V7AW88_PHAVU, V7AWN7_PHAVU, V7B0J0_PHAVU, V7BG28_PHAVU, V7BQM6_PHAVU, V7BRA9_PHAVU, V7CC71_PHAVU, V7CIC1_PHAVU, V7CS77_PHAVU, V7CYY0_PHAVU
Exportin 1-like protein, and Ran GTPase: T2DM56_PHAVU, V7AHH6_PHAVU, V7AWN7_PHAVU, V7B0J0_PHAVU, V7BRA9_PHAVU, V7CC71_PHAVU, V7CIC1_PHAVU
Stilbenoid, diarylheptanoid and gingerol biosynthesis, and 4-coumarate-CoA ligase activity: U3PHR7_PHAVU, V7AHH4_PHAVU, V7AMD7_PHAVU, V7AP92_PHAVU, V7AQ09_PHAVU, V7AR95_PHAVU, V7AT84_PHAVU, V7AWH8_PHAVU, V7AZ15_PHAVU, V7B8Y1_PHAVU, V7BA65_PHAVU, V7BD35_PHAVU, V7BDI7_PHAVU, V7BET8_PHAVU, V7BGY4_PHAVU, V7BJV6_PHAVU, HHHT, C4H-1, V7BME4_PHAVU, V7BMV9_PHAVU, V7BMX5_PHAVU, V7BNS0_PHAVU, V7BPZ0_PHAVU, V7BUT9_PHAVU, V7BV11_PHAVU, V7BVX4_PHAVU, V7BYT7_PHAVU, V7C0C8_PHAVU, V7C0M2_PHAVU, V7C1Q1_PHAVU, V7C3Y7_PHAVU, V7C4M2_PHAVU, V7C5C7_PHAVU, V7C614_PHAVU, V7C6C7_PHAVU, V7C732_PHAVU, V7C7C4_PHAVU, V7C9C7_PHAVU, V7CBW7_PHAVU, V7CCN7_PHAVU, V7CCU5_PHAVU, V7CD08_PHAVU, V7CHM6_PHAVU, V7CIZ2_PHAVU, V7CJH9_PHAVU, V7CLJ6_PHAVU, V7CTM9_PHAVU, V7CUH2_PHAVU, V7CUV3_PHAVU, V7CUV8_PHAVU, V7CW40_PHAVU, V7CYA9_PHAVU, V7CYG6_PHAVU, V7CYH0_PHAVU, V7CYP4_PHAVU
Stilbenoid, diarylheptanoid and gingerol biosynthesis, and 4-coumarate-CoA ligase activity: U3PHR7_PHAVU, V7AHH4_PHAVU, V7AMD7_PHAVU, V7AP92_PHAVU, V7AR95_PHAVU, V7AWH8_PHAVU, V7AZ15_PHAVU, V7B8Y1_PHAVU, V7BA65_PHAVU, V7BD35_PHAVU, V7BDI7_PHAVU, V7BET8_PHAVU, V7BGY4_PHAVU, V7BJV6_PHAVU, HHHT, C4H-1, V7BMV9_PHAVU, V7BMX5_PHAVU, V7BPZ0_PHAVU, V7BUT9_PHAVU, V7BV11_PHAVU, V7BVX4_PHAVU, V7BYT7_PHAVU, V7C0C8_PHAVU, V7C0M2_PHAVU, V7C1Q1_PHAVU, V7C3Y7_PHAVU, V7C4M2_PHAVU, V7C5C7_PHAVU, V7C6C7_PHAVU, V7C732_PHAVU, V7C7C4_PHAVU, V7C9C7_PHAVU, V7CBW7_PHAVU, V7CCN7_PHAVU, V7CCU5_PHAVU, V7CD08_PHAVU, V7CHM6_PHAVU, V7CIZ2_PHAVU, V7CJH9_PHAVU, V7CLJ6_PHAVU, V7CUH2_PHAVU, V7CUV3_PHAVU, V7CUV8_PHAVU, V7CW40_PHAVU, V7CYA9_PHAVU, V7CYG6_PHAVU, V7CYH0_PHAVU, V7CYP4_PHAVU
Stilbenoid, diarylheptanoid and gingerol biosynthesis, and 4-coumarate-CoA ligase activity: V7AHH4_PHAVU, V7AMD7_PHAVU, V7AP92_PHAVU, V7AR95_PHAVU, V7AZ15_PHAVU, V7BA65_PHAVU, V7BJV6_PHAVU, HHHT, V7BMV9_PHAVU, V7BMX5_PHAVU, V7BUT9_PHAVU, V7BV11_PHAVU, V7BYT7_PHAVU, V7C0C8_PHAVU, V7C0M2_PHAVU, V7C1Q1_PHAVU, V7C3Y7_PHAVU, V7C5C7_PHAVU, V7C6C7_PHAVU, V7C9C7_PHAVU, V7CBW7_PHAVU, V7CCN7_PHAVU, V7CD08_PHAVU, V7CHM6_PHAVU, V7CIZ2_PHAVU, V7CLJ6_PHAVU, V7CUH2_PHAVU, V7CUV3_PHAVU, V7CUV8_PHAVU, V7CW40_PHAVU, V7CYA9_PHAVU, V7CYG6_PHAVU, V7CYH0_PHAVU, V7CYP4_PHAVU
Stilbenoid, diarylheptanoid and gingerol biosynthesis, and Acyl chain remodeling of DAG and TAG: V7AHH4_PHAVU, V7AP92_PHAVU, V7BA65_PHAVU, HHHT, V7BMX5_PHAVU, V7BUT9_PHAVU, V7BV11_PHAVU, V7BYT7_PHAVU, V7C0C8_PHAVU, V7C1Q1_PHAVU, V7C3Y7_PHAVU, V7C5C7_PHAVU, V7C9C7_PHAVU, V7CCN7_PHAVU, V7CD08_PHAVU, V7CHM6_PHAVU, V7CIZ2_PHAVU, V7CUV3_PHAVU, V7CYA9_PHAVU, V7CYG6_PHAVU, V7CYP4_PHAVU
Stilbenoid, diarylheptanoid and gingerol biosynthesis, and Acyl chain remodeling of DAG and TAG: V7AHH4_PHAVU, V7AP92_PHAVU, V7BA65_PHAVU, V7BMX5_PHAVU, V7BV11_PHAVU, V7BYT7_PHAVU, V7C0C8_PHAVU, V7C1Q1_PHAVU, V7C3Y7_PHAVU, V7C5C7_PHAVU, V7C9C7_PHAVU, V7CCN7_PHAVU, V7CIZ2_PHAVU, V7CUV3_PHAVU, V7CYP4_PHAVU
Stilbenoid, diarylheptanoid and gingerol biosynthesis: V7AHH4_PHAVU, V7BA65_PHAVU, V7BMX5_PHAVU, V7BYT7_PHAVU, V7C0C8_PHAVU, V7C3Y7_PHAVU, V7CCN7_PHAVU, V7CIZ2_PHAVU, V7CUV3_PHAVU, V7CYP4_PHAVU
Stilbenoid, diarylheptanoid and gingerol biosynthesis: V7BA65_PHAVU, V7BYT7_PHAVU, V7C0C8_PHAVU, V7CUV3_PHAVU, V7CYP4_PHAVU
Mixed, incl. caffeoyl-CoA O-methyltransferase activity, and 4-coumarate-CoA ligase activity: V7BUT9_PHAVU, V7CD08_PHAVU, V7CHM6_PHAVU, V7CYA9_PHAVU, V7CYG6_PHAVU
Stilbenoid, diarylheptanoid and gingerol biosynthesis: V7AMD7_PHAVU, V7BMV9_PHAVU, V7C6C7_PHAVU, V7CLJ6_PHAVU, V7CUV8_PHAVU
Mixed, incl. Phenylalanine ammonia-lyase, and 4-coumarate-CoA ligase activity: U3PHR7_PHAVU, V7AWH8_PHAVU, V7B8Y1_PHAVU, V7BD35_PHAVU, V7BDI7_PHAVU, V7BET8_PHAVU, V7BGY4_PHAVU, C4H-1, V7BPZ0_PHAVU, V7BVX4_PHAVU, V7C4M2_PHAVU, V7C732_PHAVU, V7C7C4_PHAVU, V7CCU5_PHAVU, V7CJH9_PHAVU
Trans-cinnamate 4-monooxygenase activity, and Phenylpropanoid metabolism: U3PHR7_PHAVU, V7B8Y1_PHAVU, V7BDI7_PHAVU, V7BGY4_PHAVU, C4H-1, V7CJH9_PHAVU
Mixed, incl. Phenylalanine ammonia-lyase, and Response to zinc ion: V7AWH8_PHAVU, V7BD35_PHAVU, V7BPZ0_PHAVU, V7C4M2_PHAVU, V7C732_PHAVU, V7C7C4_PHAVU, V7CCU5_PHAVU
Cell death in response to hydrogen peroxide, and Methyltransferase domain: V7AQ09_PHAVU, V7AT84_PHAVU, V7BME4_PHAVU, V7BNS0_PHAVU, V7C614_PHAVU, V7CTM9_PHAVU
Chalcone/stilbene synthase, active site, and Chalcone--flavonone isomerase: V7B9J9_PHAVU, V7BA93_PHAVU, V7BCS1_PHAVU, V7BUH3_PHAVU, V7CFR0_PHAVU, V7CFS0_PHAVU, V7CI60_PHAVU, V7CIC4_PHAVU, V7CJF3_PHAVU, V7CL09_PHAVU, V7CNW2_PHAVU, V7CWX3_PHAVU
Chalcone/stilbene synthase, active site, and 3-Oxoacyl-[acyl-carrier-protein (ACP)] synthase III: V7BUH3_PHAVU, V7CFR0_PHAVU, V7CI60_PHAVU, V7CIC4_PHAVU, V7CWX3_PHAVU
